Organism: Pseudomonas fluorescens SBW25
Source: PFLU216595Cyc 22.5 (computationally predicted pathway/genome database)

Reaction steps:
1. an oleoyl-[acp] + a malonyl-[acp] + H+ => an (11Z)-3-oxo-icos-11-enoyl-[acp] + a soluble [acyl-carrier protein] + CO2 (EC 2.3.1.179, 2.3.1.41)
   enzyme: beta-ketoacyl-ACP synthase II, encoded by PFLU_RS02075
   enzyme: beta-ketoacyl-[acyl-carrier-protein] synthase II, encoded by fabF (PFLU_RS23045)
   enzyme: beta-ketoacyl-[acyl-carrier-protein] synthase I, encoded by PFLU_RS09030
2. an (11Z)-3-oxo-icos-11-enoyl-[acp] [cytosol] + NADPH [cytosol] + H+ [cytosol] => a (3R,11Z)-3-hydroxy-icos-11-enoyl-[acp] [cytosol] + NADP+ [cytosol] (EC 1.1.1.100)
   enzyme: beta-oxoacyl-ACP reductase, encoded by PFLU_RS17200
   enzyme: 3-oxoacyl-ACP reductase, encoded by PFLU_RS20810, PFLU_RS05340, PFLU_RS15565, PFLU_RS03220
   enzyme: beta-ketoacyl-ACP reductase, encoded by PFLU_RS02080, fabG (PFLU_RS23055)
   enzyme: 3-oxoacyl-[acyl-carrier-protein] reductase FabG, encoded by PFLU_RS22760
3. a (3R,11Z)-3-hydroxy-icos-11-enoyl-[acp] [cytosol] => an (2E,11Z)-icosa-2,11-dienoyl-[acp] [cytosol] + H2O [cytosol] (EC 4.2.1.59)
   enzyme: beta-hydroxydecanoyl-ACP dehydratase, encoded by fabA (PFLU_RS09035)
4. an (2E,11Z)-icosa-2,11-dienoyl-[acp] [cytosol] + NADH [cytosol] + H+ [cytosol] => a gondoyl-[acp] [cytosol] + NAD+ [cytosol] (EC 1.3.1.9)
   enzyme: (2E,11Z)-icosa-2,11-dienoyl-[acp] reductase, encoded by fabG (PFLU_RS23055); evidence: computational, PMID 15189570

Genes (12): PFLU_RS02075, fabF, PFLU_RS09030, PFLU_RS17200, PFLU_RS20810, PFLU_RS05340, PFLU_RS02080, PFLU_RS15565, fabG, PFLU_RS22760, PFLU_RS03220, fabA

Pathway name: gondoate biosynthesis (anaerobic)

Identifier: PWY-7663
Synonyms: cis-11-icosenoate biosynthesis; (11Z)-icos-11-enoate biosynthesis; (11Z)-icosenoate biosynthesis; gondoic acid biosynthesis; 11-eicosenoic acid biosynthesis
Pathway class: Unsaturated Fatty Acid Biosynthesis
Evidence: computational
